Organism: Lactuca sativa
Source: MapMan bin assignment (PLAZA 5.0)

Genes assigned to this bin (1):
- Lsat_1_v5_gn_9_14460

MapMan bin: Chromatin organisation > DNA methylation > RNA-directed DNA methylation (RdDM) pathway > RNA polymerase-IV/V auxiliary factor (RDM4)
Identifier: 12.5.1.6
Parent bin: Chromatin organisation > DNA methylation > RNA-directed DNA methylation (RdDM) pathway
